# Valine, leucine and isoleucine degradation - Comamonas aquatica
KEGG pathway caqt00280
Organism: Comamonas aquatica (Prokaryotes > Bacteria > Betaproteobacteria > Comamonas)
Projected from a reference pathway through KEGG orthologs, so not all of it need apply to this organism.
Class: Metabolism > Amino acid metabolism

## Leucine degradation, leucine => acetoacetate + acetyl-CoA (module M00036, partly present)
1) L-Leucine <=> 4-Methyl-2-oxopentanoate. Reaction R01090. No gene is listed for this step.
2) 4-Methyl-2-oxopentanoate + Enzyme N6-(lipoyl)lysine => [Dihydrolipoyllysine-residue (2-methylpropanoyl)transferase] S-(3-methylbutanoyl)dihydrolipoyllysine. Reaction R07601 then R07602. No gene is listed for this step.
3) [Dihydrolipoyllysine-residue (2-methylpropanoyl)transferase] S-(3-methylbutanoyl)dihydrolipoyllysine => 3-Methylbutanoyl-CoA + Enzyme N6-(dihydrolipoyl)lysine. Reaction R04097. No gene is listed for this step.
4) Enzyme N6-(dihydrolipoyl)lysine => Enzyme N6-(lipoyl)lysine. Enzyme N6-(dihydrolipoyl)lysine + NAD+ <=> Enzyme N6-(lipoyl)lysine + NADH + H+ (R07618, EC 1.8.1.4). Catalysed by dihydrolipoyl dehydrogenase: KAQ61_13015, lpdA (KAQ61_07575), lpdA (KAQ61_07675).
5) From the product of step 3: 3-Methylbutanoyl-CoA => 3-Methylcrotonyl-CoA. 3-Methylbutanoyl-CoA + FAD <=> 3-Methylcrotonyl-CoA + FADH2 (R04095, EC 1.3.8.4, 1.3.8.7). Catalysed by acyl-CoA dehydrogenase: KAQ61_17035, KAQ61_09665; isovaleryl-CoA dehydrogenase: KAQ61_00280.
6) 3-Methylcrotonyl-CoA => 3-Methylglutaconyl-CoA. ATP + 3-Methylcrotonyl-CoA + HCO3- <=> ADP + Orthophosphate + 3-Methylglutaconyl-CoA (R04138, EC 6.4.1.4). Catalysed by 3-methylcrotonyl-CoA carboxylase alpha subunit: KAQ61_00040; 3-methylcrotonyl-CoA carboxylase beta subunit: KAQ61_00055.
7) 3-Methylglutaconyl-CoA <=> (S)-3-Hydroxy-3-methylglutaryl-CoA. (S)-3-Hydroxy-3-methylglutaryl-CoA <=> 3-Methylglutaconyl-CoA + H2O (R02085, EC 4.2.1.18). Catalysed by methylglutaconyl-CoA hydratase: KAQ61_00050.
8) (S)-3-Hydroxy-3-methylglutaryl-CoA => Acetoacetate. (S)-3-Hydroxy-3-methylglutaryl-CoA <=> Acetyl-CoA + Acetoacetate (R01360, EC 4.1.3.4). Catalysed by hydroxymethylglutaryl-CoA lyase: KAQ61_00030, KAQ61_10075.

## Propanoyl-CoA metabolism, propanoyl-CoA => succinyl-CoA (module M00741, partly present)
1) Propanoyl-CoA => (S)-Methylmalonyl-CoA. ATP + Propanoyl-CoA + HCO3- <=> ADP + Orthophosphate + (S)-Methylmalonyl-CoA (R01859, EC 6.4.1.3). Catalysed by propionyl-CoA carboxylase alpha subunit: KAQ61_07440; propionyl-CoA carboxylase beta subunit: KAQ61_07445; acetyl-CoA/propionyl-CoA/long-chain acyl-CoA carboxylase, biotin carboxylase, biotin carboxyl carrier protein: KAQ61_04700.
2) (S)-Methylmalonyl-CoA <=> (R)-Methylmalonyl-CoA. Reaction R02765. No gene is listed for this step.
3) (R)-Methylmalonyl-CoA <=> Succinyl-CoA (R00833, EC 5.4.99.2). Catalysed by methylmalonyl-CoA mutase: scpA (KAQ61_07455).

## Further reactions
- (S)-2-Methylbutanoyl-CoA => 2-Methylbut-2-enoyl-CoA. (S)-2-Methylbutanoyl-CoA + Acceptor <=> 2-Methylbut-2-enoyl-CoA + Reduced acceptor (R03172, EC 1.3.8.1, 1.3.8.7). Catalysed by butyryl-CoA dehydrogenase: KAQ61_00315; acyl-CoA dehydrogenase: KAQ61_17035, KAQ61_09665.
- 2-Methylbut-2-enoyl-CoA => (2S,3S)-3-Hydroxy-2-methylbutanoyl-CoA. (2S,3S)-3-Hydroxy-2-methylbutanoyl-CoA <=> 2-Methylbut-2-enoyl-CoA + H2O (R04204, EC 4.2.1.17). Catalysed by enoyl-CoA hydratase: KAQ61_13165.
- 2-Methylacetoacetyl-CoA => Propanoyl-CoA + Acetyl-CoA. Propanoyl-CoA + Acetyl-CoA <=> CoA + 2-Methylacetoacetyl-CoA (R00927, EC 2.3.1.16). Catalysed by acetyl-CoA acyltransferase: KAQ61_13590.
- Acetyl-CoA <=> Acetoacetyl-CoA. 2 Acetyl-CoA <=> CoA + Acetoacetyl-CoA (R00238, EC 2.3.1.16, 2.3.1.9). Catalysed by acetyl-CoA C-acetyltransferase: KAQ61_13455, KAQ61_16730, KAQ61_00295, KAQ61_06710, KAQ61_09595; acetyl-CoA acyltransferase: KAQ61_13590.
- 2-Methylpropanoyl-CoA => 2-Methylprop-2-enoyl-CoA. 2-Methylpropanoyl-CoA + Acceptor <=> 2-Methylprop-2-enoyl-CoA + Reduced acceptor (R02661, EC 1.3.8.1, 1.3.8.7). Catalysed by butyryl-CoA dehydrogenase: KAQ61_00315; acyl-CoA dehydrogenase: KAQ61_17035, KAQ61_09665.
- 2-Methylprop-2-enoyl-CoA => (S)-3-Hydroxyisobutyryl-CoA. 2-Methylprop-2-enoyl-CoA + H2O <=> (S)-3-Hydroxyisobutyryl-CoA (R04224, EC 4.2.1.17). Catalysed by enoyl-CoA hydratase: KAQ61_13165.
- (S)-3-Hydroxyisobutyrate <=> (S)-Methylmalonate semialdehyde. (S)-3-Hydroxyisobutyrate + NAD+ <=> (S)-Methylmalonate semialdehyde + NADH + H+ (R05066, EC 1.1.1.31). Catalysed by 3-hydroxyisobutyrate dehydrogenase: mmsB (KAQ61_06060).
- 3-Methylcrotonyl-CoA <=> 3-Hydroxyisovaleryl-CoA. 3-Hydroxyisovaleryl-CoA <=> 3-Methylcrotonyl-CoA + H2O (R04137, EC 4.2.1.17). Catalysed by enoyl-CoA hydratase: KAQ61_13165.
- Acetoacetate <=> Acetoacetyl-CoA. Succinyl-CoA + Acetoacetate <=> Succinate + Acetoacetyl-CoA (R00410, EC 2.8.3.5). Catalysed by 3-oxoacid CoA-transferase subunit A: KAQ61_05925; 3-oxoacid CoA-transferase subunit B: KAQ61_05930.
- Acetoacetate => Acetoacetyl-CoA. ATP + Acetoacetate + CoA <=> AMP + Diphosphate + Acetoacetyl-CoA (R01357, EC 6.2.1.16). Catalysed by acetoacetyl-CoA synthetase: KAQ61_16865.
- 2-Methyl-3-oxopropanoate => Propanoyl-CoA. 2-Methyl-3-oxopropanoate + CoA + NAD+ <=> Propanoyl-CoA + CO2 + NADH + H+ (R00922, EC 1.2.1.27). Catalysed by malonate-semialdehyde dehydrogenase (acetylating) / methylmalonate-semialdehyde dehydrogenase: KAQ61_11885, KAQ61_06085.
- L-3-Aminoisobutanoate <=> (S)-Methylmalonate semialdehyde. L-Alanine + (S)-Methylmalonate semialdehyde <=> Pyruvate + L-3-Aminoisobutanoate (R04187, EC 2.6.1.18). Catalysed by beta-alanine--pyruvate transaminase: KAQ61_11880.
